DNA replication in Dyadobacter luteus

Class: Genetic information processing. Proteins placed by automatic annotation (unreviewed entries).

Member: ribonucleoside-diphosphate reductase (EC 1.17.4.1). Genes: DSL64_11135 (A0A3D8YCT6)
  a 2'-deoxyribonucleoside 5'-diphosphate + [thioredoxin]-disulfide + H2O = a ribonucleoside 5'-diphosphate + [thioredoxin]-dithiol [RHEA:23252]
Other members. Genes: DSL64_08795 (A0A3D8YD28), DSL64_04520 (A0A3D8YGD4)
